S-methyl-5-thio-α-D-ribose 1-phosphate degradation I

Organism: Arabidopsis halleri
Source: AhalleriCyc enzyme list, placed on PMN pathways by enzyme name (computationally predicted pathway/genome database)

Identifier: PWY-4361
Pathway class: S-methyl-5-thio-α-D-ribose 1-phosphate Degradation
Part of: L-methionine salvage cycle II (plants)
Linked pathways: S-methyl-5-thio-α-D-ribose 1-phosphate -> S-methyl-5'-thioadenosine degradation II; L-methionine -> S-adenosyl-L-methionine biosynthesis

Summary (from the reference record of this pathway):
General Background Polyamines, organic molecules with multiple amino groups, are critical for proper regulation of the cell cycle, and are synthesized in large amounts in rapidly growing cells. During polyamine synthesis L-methionine is consumed through the utilization of S-adenosyl-L-methionine (SAM), in a reaction that releases S-methyl-5'-thioadenosine (MTA) (see the pathway spermidine biosynthesis I for an example). MTA is a strong inhibitor of polyamine biosynthesis and transmethylation reactions, and its concentration is tightly regulated. This control is achieved through the methionine salvage I (bacteria and plants) pathway, where MTA is recycled through a series of reactions that convert its 5-methylthio-D-ribose moiety to L-methionine. About This Pathway The methionine salvage pathway is found in a wide variety of organisms, including bacteria, protozoa, plants and mammals. It has been partially characterized for a number of organisms, including rat [PMID 7852397, 7068632, 7007366], plants, yeast [PMID 3906034], bacteria and protozal parasites [PMID 8585735, 11443076]. The best characterized pathway is from the Gram-negative bacterium Klebsiella pneumoniae [PMID 8694776, 11371200, 9880484, 7852397, 8227039]. However, the initial steps of the methionine salvage pathway, between S-methyl-5'-thioadenosine (MTA) and 5-methylthioribulose-1-phosphate (MTRP), are different between microorganisms (such as the bacteria Klebsiella pneumoniae [PMID 8694776] and Bacillus subtilis [PMID 12022921]), protozoa (such as Giardia intestinalis and Plasmodium falciparum [PMID 2854458]) and mammalian cells. This pathway shows the methionine salvage pathway utilized by most bacteria. In all cases, MTRP is subsequently recycled to L-methionine by the same route. This metabolic differences in the first step of the pathway are being exploited for developing new drugs targeted against pathogenic microorganisms that utilize the MTA nucleosidase-MTR kinase pathway [PMID 2854458, 2153115, 1929327]. MTRP is coverted to 5-(methylthio)-2,3-dioxopentyl phosphate by the extraction of a water molecule, and the later is converted to 1,2-dihydroxy-5-(methylthio)pent-1-en-3-one by the enzyme 2,3-diketo-5-methylthiopentyl-1-phosphate enolase, which at least in some strains, such as Bacillus subtilis, is a member of the RubisCO protein family [PMID 17352497]. 1,2-dihydroxy-5-(methylthio)pent-1-en-3-one can be oxidized to 2-oxo-4-methylthiobutanoate (KMTB) non-enzymatically in the presence of air [PMID 7852397]. However, in the cell this reaction is catalyzed by the enzyme acireductone dioxygenase [Ni(II)-requiring] [PMID 11371200, 9880484]. It is yet unknown whether the non-enzymatic reaction occurs in vivo [PMID 7852397]. 1,2-dihydroxy-5-(methylthio)pent-1-en-3-one can also be oxidized to formate and 3-S-methylmercaptopropionate, which is a shunt of the methionine salvage pathway (see methylthiopropionate biosynthesis) [PMID 11371200, 9880484, 7852397]. Interestingly, the two reactions are catalyzed by enzymes that share a common polypeptide sequence and differ only in the metal ion present. The Fe-ARD enzyme catalyzes the conversion to 2-oxo-4-methylthiobutanoate, while the Ni-ARD enzyme produces 3-S-methylmercaptopropionate [PMID 12022880]. The purpose of this off-pathway reaction is yet unknown; it may, however, provide a mechanism for regulating L-methionine levels in vivo [PMID 11371200]. This Pathway in Plants: In plants, this methionine recycling pathway is known as the MTA or Yang Cycle. While studying the production of ethylene in apple fruit tissue, Baur and Yang noted that, although methionine was in quantities sufficient for the production of ethylene only for a few hours, ethylene was being produced for months. Since no volatile sulfur was detected, it was postulated that it was recycled to replenish the methionine pool. It was later shown that the methylthio group of MTA was recycled to methionine via 5'-methylthioribose (MTR) and 5'-methylthioribose-1-phosphate (MTR-1-P). It was initially thought that this methylthio group was transferred to a four carbon acceptor molecule such as homoserine to regenerate methionine. Later studies however showed that in plants, like in yeast cells, rat liver and bacterial extracts, the ribose moiety of MTA was also incorporated into the 2-aminobutyrate moiety of methionine. In animals, MTA is also recycled to methionine but not through the production of MTR. Instead, MTA is phosphorolytically cleaved by MTA phosphorylase (EC 2.4.2.28) to yield MTR-1-P. Although the participation of α-keto-γ-methylthiobutyric acid (KMB) as an intermediate in the Yang Cycle has been demonstrated in avocado extracts, little is known of the exact nature of the intermediates involved in the rest of the cycle. Key Notes on the plant Enzymes: Few enzymes have been characterized in plants for this pathway, and even fewer have been characterized with nucleic and/or protein sequences. The section of the pathway from SAM to MTR is fairly well characterized with enzymes purified from several species: methionine-adenosyltransferases (SAM), ACC synthases, MTA nucleosidases and MTR kinases. The latter part of the pathway, leading to the formation of KMB, has proven elusive. The conversion of KMB to methionine appears to occur rapidly as KMB does not seem to accumulate in plants. Recently, an enzyme from rice catalyzing the Fe2+-acireductone dioxygenase step (EC 1.13.11.54) has been isolated. This enzyme appears to have a preference for Fe2+ rather than Ni2+ suggesting the enzyme might be involved mostly in the methionine salvage I (bacteria and plants) rather than the shunt pathway producing the cytotoxic compound 3-S-methylthiopropionate (methylthiopropionate biosynthesis) [PMID 16297065]. Review: [PMID 19946895]

Steps:
1. S-methyl-5-thio-α-D-ribose 1-phosphate => 5-(methylsulfanyl)-ribulose 1-phosphate (EC 5.3.1.23; 5.3.1.23-RXN)
   enzyme: 5-methylthioribose-1-phosphate isomerase, encoded by Ah3G33970
2. 5-(methylsulfanyl)-ribulose 1-phosphate => 5-(methylsulfanyl)-2,3-dioxopentyl 1-phosphate + H2O (EC 4.2.1.109; R145-RXN)
   enzyme: methylthioribulose-1-phosphate dehydratase, encoded by Ah8G18950
3. 5-(methylsulfanyl)-2,3-dioxopentyl 1-phosphate => H+ + 2-hydroxy-5-(methylsulfanyl)-3-oxopent-1-enyl 1-phosphate (EC 5.3.2.5; R82-RXN)
   no enzyme is linked to this step in the database
4. 2-hydroxy-5-(methylsulfanyl)-3-oxopent-1-enyl 1-phosphate + H2O => 1,2-dihydroxy-5-(methylsulfanyl)pent-1-en-3-one + phosphate (EC 3.1.3.87; R83-RXN)
   no enzyme is linked to this step in the database
5. 1,2-dihydroxy-5-(methylsulfanyl)pent-1-en-3-one + dioxygen => H+ + 4-(methylsulfanyl)-2-oxobutanoate + formate (EC 1.13.11.54; R147-RXN)
   enzyme: 1,2-dihydroxy-5-(methylthio)pent-1-en-3-one:oxygen oxidoreductase (formate-forming), encoded by Ah4G08880, Ah7G29990, Ah7G30010, Ah8G06550
6. 2-oxoglutaramate + L-methionine <=> L-glutamine + 4-(methylsulfanyl)-2-oxobutanoate (EC 2.6.1; RXN-15650)
   enzyme: 2-oxo-4-methylthiobutanoate-glutamine aminotransferase, encoded by Ah2G29820
7. 2-oxoglutaramate + H2O => 2-oxoglutarate + ammonium (EC 3.5.1.3, 3.5.1.111; RXN-13072)
   no enzyme is linked to this step in the database

Genes (7): Ah3G33970, Ah8G18950, Ah4G08880, Ah7G29990, Ah7G30010, Ah8G06550, Ah2G29820
